MapMan bin: Protein homeostasis > ubiquitin-proteasome system > membrane-associated protein degradation > ER-associated protein degradation (ERAD)
Species: Triticum aestivum
Database: MapMan bin assignment (PLAZA 5.0)
Identifier: 19.2.4.2
Parent bin: Protein homeostasis > ubiquitin-proteasome system > membrane-associated protein degradation
Child terms with annotated genes: Protein homeostasis > ubiquitin-proteasome system > membrane-associated protein degradation > ER-associated protein degradation (ERAD) > HRD1 E3 ubiquitin ligase complex (25); Protein homeostasis > ubiquitin-proteasome system > membrane-associated protein degradation > ER-associated protein degradation (ERAD) > substrate extraction (9); Protein homeostasis > ubiquitin-proteasome system > membrane-associated protein degradation > ER-associated protein degradation (ERAD) > substrate processing (13); Protein homeostasis > ubiquitin-proteasome system > membrane-associated protein degradation > ER-associated protein degradation (ERAD) > delivery to proteasome (18)

Protein homeostasis > ubiquitin-proteasome system > membrane-associated protein degradation > ER-associated protein degradation (ERAD) > HRD1 E3 ubiquitin ligase complex (25):
LOC123059106, LOC123062535, LOC123071363, LOC123078088, LOC123085339, LOC123092706, LOC123098006, LOC123102259, LOC123105008, LOC123110485, LOC123113302, LOC123119441, LOC123122812, LOC123135992, LOC123149533, LOC123150421, LOC123155978, LOC123159173, LOC123165296, LOC123166925, LOC123182266, TraesCS1A03G0340200, TraesCS3A03G0428100, TraesCS3D03G0779700, TraesCS7A03G0639600

Protein homeostasis > ubiquitin-proteasome system > membrane-associated protein degradation > ER-associated protein degradation (ERAD) > substrate extraction (9):
- LOC123041325 (derlin-1)
- LOC123045807 (plant UBX domain-containing protein 1)
- LOC123053690 (plant UBX domain-containing protein 1)
- LOC123087547 (derlin-2)
- LOC123114390 (derlin-2)
- LOC123115382 (derlin-1)
- LOC123123970 (derlin-2)
- LOC123180736 (derlin-1)
- LOC123189571 (plant UBX domain-containing protein 1)

Protein homeostasis > ubiquitin-proteasome system > membrane-associated protein degradation > ER-associated protein degradation (ERAD) > substrate processing (13):
LOC123052608, LOC123167814, LOC123045064, LOC123170258, LOC123161118, LOC123156160, LOC123188895, LOC123149201, LOC123044749, LOC123052907, TraesCS5A03G0497600, LOC123188515, LOC123152026

Protein homeostasis > ubiquitin-proteasome system > membrane-associated protein degradation > ER-associated protein degradation (ERAD) > delivery to proteasome (18):
LOC100415858, LOC100415888, LOC123051293, LOC123093602, LOC123098876, LOC123103689, LOC123105809, LOC123111926, LOC123121483, LOC123132493, LOC123132610, LOC123136563, LOC123136690, LOC123144071, LOC123144184, LOC123149972, LOC123156729, LOC123164094
